# Cell wall organisation > hemicellulose > xyloglucan > biosynthesis > 1,4-beta-glucan synthase (CSLC)

Organism: Sorghum bicolor
Source: MapMan bin assignment (PLAZA 5.0)

Genes assigned to this bin (6):
- LOC8060282 (probable xyloglucan glycosyltransferase 2)
- LOC8067497 (probable xyloglucan glycosyltransferase 7)
- LOC8067927 (probable xyloglucan glycosyltransferase 3)
- LOC8079257 (probable xyloglucan glycosyltransferase 1)
- LOC8083961 (probable xyloglucan glycosyltransferase 9)
- LOC8084307 (putative xyloglucan glycosyltransferase 10)

Identifier: 21.2.1.1.1
Parent bin: Cell wall organisation > hemicellulose > xyloglucan > biosynthesis
